L-threonine biosynthesis in Streptomyces pratensis ATCC 33331

Class: Amino-acid biosynthesis. Proteins placed by automatic annotation (unreviewed entries).

Sub-pathway: L-threonine from L-aspartate
Step 1 of 5: aspartate kinase (EC 2.7.2.4). Genes: Sfla_3381 (A0A8D4BC32)
  L-aspartate + ATP = 4-phospho-L-aspartate + ADP [RHEA:23776]
Step 2 of 5: aspartate-semialdehyde dehydrogenase (EC 1.2.1.11). Genes: asd (Sfla_4236, A0A8D3WIU7)
  L-aspartate 4-semialdehyde + phosphate + NADP(+) = 4-phospho-L-aspartate + NADPH + H(+) [RHEA:24284]
Step 3 of 5: homoserine dehydrogenase (EC 1.1.1.3). Genes: Sfla_1972 (A0A8D3WEF1)
  L-homoserine + NAD(+) = L-aspartate 4-semialdehyde + NADH + H(+) [RHEA:15757]
  L-homoserine + NADP(+) = L-aspartate 4-semialdehyde + NADPH + H(+) [RHEA:15761]
Step 4 of 5: homoserine kinase (EC 2.7.1.39). Genes: thrB (Sfla_1970, A0A8D4BAS6)
  L-homoserine + ATP = O-phospho-L-homoserine + ADP + H(+) [RHEA:13985]
Step 5 of 5: threonine synthase (EC 4.2.3.1). Genes: Sfla_1971 (A0A8D4BGG7)
  O-phospho-L-homoserine + H2O = L-threonine + phosphate [RHEA:10840]
